One subsystem of 196024.108 (emmamglass/ProbioticsAndWomensHealth), a genome-scale metabolic model of Aeromonas dhakensis: 27 reactions and 27 genes.
The model file names no subsystems; reactions are grouped by the subsystem or pathway that their identifiers have in BiGG, VMH, KEGG or MetaCyc, so a group may be only a fragment of its pathway.
Gene identifiers with a prefix, such as lbl:LBL_1850, appear to be sequence matches in KEGG and can belong to other species.

1. Phsophatidyl-L-serine carboxy-lyase, EC 4.1.1.65
   ps_BS + H+ ⇌ Phosphatidylethanolamine + CO2  (cytosol)
   Genes: lbl:LBL_1850 or adh:CK627_02675 or lst:LSS_02669 or lmay:DPV73_12325 or avr:B565_3283

2. Phosphatidylethanolamine 2-acylhydrolase, EC 3.1.1.4
   H2O + Phosphatidylethanolamine ⇌ L-2-Lysophosphatidylethanolamine + Carboxylic acid + H+  (cytosol)
   Genes: bmj:BMULJ_05653

3. L-2-Lysophosphatidylethanolamine aldehydohydrolase, EC 3.1.1.5
   L-1-Lysophosphatidylethanolamine + H2O ⇌ Glycerophosphoethanolamine + Carboxylic acid + H+  (cytosol)
   Genes: aym:YM304_37040 or rhg:EXZ61_03770

4. 1-Acyl-sn-glycero-3-phosphoethanolamine aldehydohydrolase, EC 3.1.1.5
   L-2-Lysophosphatidylethanolamine + H2O ⇌ Carboxylic acid + H+ + Glycerophosphoethanolamine  (cytosol)
   Genes: aym:YM304_37040 or rhg:EXZ61_03770

5. 2-Lysophosphatidylcholine Acylhydrolase, EC 3.1.1.5
   2-Lysolecithin + H2O ⇌ Carboxylic acid + H+ + Glycerophosphocholine  (cytosol)
   Genes: aym:YM304_37040 or rhg:EXZ61_03770

6. Phosphatidylserine 1-acylhydrolase, EC 3.1.1.32
   H2O + ps_BS ⇌ 2-Acyl-sn-glycero-3-phosphoserine + Carboxylic acid + H+  (cytosol)
   Genes: bmj:BMULJ_05653

7. Phosphatidylethanolamine 1-acylhydrolase, EC 3.1.1.32
   H2O + Phosphatidylethanolamine ⇌ Carboxylic acid + H+ + L-1-Lysophosphatidylethanolamine  (cytosol)
   Genes: bmj:BMULJ_05653

8. 2-Acyl-sn-glycero-3-phosphocholine acylhydrolase, EC 3.1.1.5
   3-Lysolecithin + H2O ⇌ Glycerophosphocholine + Fatty acid + H+  (cytosol)
   Genes: aym:YM304_37040 or rhg:EXZ61_03770

9. Sn-Glycero-3-Phosphocholine Glycerophosphohydrolase, EC 3.1.4.2, 3.1.4.46
   H2O + Glycerophosphocholine → Choline + H+ + Glycerol-3-phosphate  (cytosol)
   Genes: ahd:AI20_03310 or adh:CK627_17750

10. RXN-6841, EC 1.1.5.3, 1.1.99.5
   FAD + Glycerol-3-phosphate ⇌ Glycerone-phosphate + FADH2  (cytosol)
   Genes: adh:CK627_16190 or ahi:VU14_12345 or adh:CK627_16185 or adh:CK627_17755

11. 1.1.1.8-RXN, EC 1.1.1.94
   NAD + Glycerol-3-phosphate ⇌ NADH + H+ + Glycerone-phosphate  (cytosol)
   Genes: adh:CK627_05270

12. Glycerol-3-Phosphate Dehydrogenase (Nad(P)+)-(Nadp), EC 1.1.1.94
   NADP + Glycerol-3-phosphate ⇌ NADPH + H+ + Glycerone-phosphate  (cytosol)
   Genes: adh:CK627_05270

13. CDPdiacylglycerol:sn-glycerol-3-phosphate 3-phosphatidyltransferase, EC 2.7.8.5
   Glycerol-3-phosphate + CDP-diacylglycerol ⇌ CMP + H+ + Phosphatidylglycerophosphate  (cytosol)
   Genes: vfi:VF_A0094 or aha:AHA_2772

14. Phosphatidylglycerophosphate phosphohydrolase, EC 3.1.3.27
   Phosphatidylglycerophosphate + H2O ⇌ Phosphatidylglycerol + Phosphate  (cytosol)
   Genes: adh:CK627_12515 or ahd:AI20_02740 or adh:CK627_12415

15. cardiolipin synthase, EC 2.7.8.-
   2 Phosphatidylglycerol ⇌ Cardiolipin + Glycerol  (cytosol)
   Genes: ahd:AI20_12655 or mym:A176_000578 or xph:XppCFBP6546_13635

16. Phosphatidylglycerol cholinephosphohydrolase, EC 3.1.4.3
   Phosphatidylglycerol + H2O ⇌ H+ + Glycerol-3-phosphate + 1,2-Diacyl-sn-glycerol  (cytosol)
   Genes: slz:B5P37_07195

17. CTP:sn-glycerol-3-phosphate cytidylyltransferase, EC 2.7.7.39
   CTP + Glycerol-3-phosphate ⇌ PPi + CDPglycerol  (cytosol)

18. Phosphatidylethanolamine Ethanolaminephosphohydrolase, EC 3.1.4.3
   H2O + Phosphatidylethanolamine ⇌ Phosphoethanolamine + H+ + 1,2-Diacyl-sn-glycerol  (cytosol)
   Genes: slz:B5P37_07195

19. CTP:ethanolamine-phosphate cytidylyltransferase, EC 2.7.7.14
   CTP + Phosphoethanolamine ⇌ CDPethanolamine + PPi  (cytosol)

20. Phosphatidylcholine phosphatidohydrolase, EC 3.1.4.4
   H2O + Lecithin ⇌ H+ + Choline + 1,2-diacyl-sn-glycerol 3-phosphate  (cytosol)

21. CTP:phosphatidate cytidyltransferase, EC 2.7.7.41
   1,2-diacyl-sn-glycerol 3-phosphate + CTP ⇌ CDP-diacylglycerol + PPi  (cytosol)
   Genes: rht:NT26_1604 or aha:AHA_1178

22. Phosphatidylcholine 2-acylhydrolase, EC 3.1.1.4
   Lecithin + H2O ⇌ H+ + 2-Lysolecithin + Fatty acid  (cytosol)
   Genes: bmj:BMULJ_05653

23. Phosphatidylcholine 1-acylhydrolase, EC 3.1.1.32
   H2O + Lecithin ⇌ H+ + 3-Lysolecithin + Fatty acid  (cytosol)
   Genes: bmj:BMULJ_05653

24. Glycerophosphodiester phosphodiesterase (Glycerophosphoethanolamine), EC 3.1.4.2, 3.1.4.46
   H2O + Glycerophosphoethanolamine → Aminoethanol + H+ + Glycerol-3-phosphate  (cytosol)
   Genes: ahd:AI20_03310 or adh:CK627_17750

25. S-Adenosyl-L-methionine:phosphatidylethanolamine N-methyltransferase, EC 2.1.1.17
   S-Adenosyl-L-methionine + Phosphatidylethanolamine ⇌ Phosphatidyl-N-methylethanolamine + S-Adenosyl-homocysteine + H+  (cytosol)
   Genes: sros:BBH56_03380

26. S-Adenosyl-L-Methionine:Phosphatidyl-N-Dimethylethanolamine N-Methyltransferase, EC 2.1.1.71
   Phosphatidyl-N-dimethylethanolamine + S-Adenosyl-L-methionine ⇌ S-Adenosyl-homocysteine + H+ + Lecithin  (cytosol)
   Genes: sros:BBH56_03380

27. Phosphatidyl-N-Methylethanolamine N-Methyltransferase, EC 2.1.1.71
   S-Adenosyl-L-methionine + Phosphatidyl-N-methylethanolamine ⇌ S-Adenosyl-homocysteine + H+ + Phosphatidyl-N-dimethylethanolamine  (cytosol)
   Genes: sros:BBH56_03380

Genes: adh:CK627_12515, ahd:AI20_02740, adh:CK627_12415, lbl:LBL_1850, adh:CK627_02675, lst:LSS_02669, lmay:DPV73_12325, avr:B565_3283, aym:YM304_37040, rhg:EXZ61_03770, ahd:AI20_03310, adh:CK627_17750, rht:NT26_1604, aha:AHA_1178, ahd:AI20_12655, mym:A176_000578, xph:XppCFBP6546_13635, bmj:BMULJ_05653, adh:CK627_16190, ahi:VU14_12345, adh:CK627_16185, adh:CK627_17755, vfi:VF_A0094, aha:AHA_2772, slz:B5P37_07195, adh:CK627_05270, sros:BBH56_03380

Subsystem: Glycerophospholipid metabolism